Molybdopterin biosynthesis in Cyanobacterium stanieri PCC 7202

Class: Cofactor biosynthesis. Proteins placed by automatic annotation (unreviewed entries).

Member: molybdopterin molybdotransferase (EC 2.10.1.1). Genes: Cyast_0859 (K9YIQ2)
  adenylyl-molybdopterin + molybdate = Mo-molybdopterin + AMP + H(+) [RHEA:35047]
Member: GTP 3',8-cyclase (EC 4.1.99.22). Genes: moaA (Cyast_2006, K9YM66)
  GTP + AH2 + S-adenosyl-L-methionine = (8S)-3',8-cyclo-7,8-dihydroguanosine 5'-triphosphate + 5'-deoxyadenosine + L-methionine + A + H(+) [RHEA:49576]
Member: cyclic pyranopterin monophosphate synthase (EC 4.6.1.17). Genes: moaC (Cyast_0293, K9YJL4)
  (8S)-3',8-cyclo-7,8-dihydroguanosine 5'-triphosphate = cyclic pyranopterin phosphate + diphosphate [RHEA:49580]
Other members. Genes: Cyast_0806 (K9YL14), Cyast_2619 (K9YQ15)
